Pectin degradation in Natranaerovirga hydrolytica

Class: Glycan metabolism. Proteins placed by automatic annotation (unreviewed entries).

Sub-pathway: 2-dehydro-3-deoxy-D-gluconate from pectin
Step 1 of 5: pectinesterase (EC 3.1.1.11). Genes: EDC19_1849 (A0A4R1MN23)
  [(1->4)-alpha-D-galacturonosyl methyl ester](n) + n H2O = [(1->4)-alpha-D-galacturonosyl](n) + n methanol + n H(+) [RHEA:22380]
Step 4 of 5: 5-dehydro-4-deoxy-D-glucuronate isomerase (EC 5.3.1.17). Genes: kduI (EDC19_2626, A0A4R1MD73)
  5-dehydro-4-deoxy-D-glucuronate = 3-deoxy-D-glycero-2,5-hexodiulosonate [RHEA:23896]
